Levilactobacillus brevis UCCLB521

Carbohydrate-active enzymes of this genome, by CAZy family (locus or protein name [GenBank protein]).
Taxonomy ID: 1580
Lineage: cellular organisms; Bacteria; Bacillati; Bacillota; Bacilli; Lactobacillales; Lactobacillaceae; Levilactobacillus
Glycoside Hydrolases (GH) in 22 proteins; GlycosylTransferases (GT) in 18 proteins; Carbohydrate Esterases (CE) in 2 proteins; Carbohydrate-Binding Modules (CBM) in 5 proteins

GH1
  UCCLB521_0438 [QCZ55032.1]
GH2
  UCCLB521_0126 (fragment) [QCZ54723.1]
GH3
  UCCLB521_1780 [QCZ56339.1]
GH8
  UCCLB521_1787 [QCZ56346.1]
GH13
  UCCLB521_2004 [QCZ56556.1]
  UCCLB521_0292 [QCZ54888.1]
GH25
  UCCLB521_1419 [QCZ55995.1]
  UCCLB521_pA0024 (fragment) [QCZ56711.1]
  UCCLB521_1786 [QCZ56345.1]
  UCCLB521_0286 [QCZ54882.1]
GH30
  UCCLB521_2051 [QCZ56601.1]
GH31
  UCCLB521_0125 [QCZ54722.1]
  UCCLB521_0435 [QCZ55029.1]
GH43
  UCCLB521_1575 [QCZ56143.1]
GH43+CBM91
  UCCLB521_2111 [QCZ56659.1]
GH51
  UCCLB521_2046 [QCZ56596.1]
  UCCLB521_1578 [QCZ56146.1]
GH65
  UCCLB521_1996 [QCZ56550.1]
  UCCLB521_0343 [QCZ54938.1]
  UCCLB521_1372 [QCZ55949.1]
GH73
  UCCLB521_0657 [QCZ55249.1]
  UCCLB521_1626 [QCZ56193.1]
GT2
  UCCLB521_1007 [QCZ55592.1]
  UCCLB521_1413 (fragment) [QCZ55990.1]
  UCCLB521_0834 [QCZ55421.1]
  UCCLB521_pB0009 [QCZ56740.1]
  UCCLB521_0285 [QCZ54881.1]
  UCCLB521_pA0030 [QCZ56715.1]
GT4
  UCCLB521_1322 [QCZ55900.1]
  UCCLB521_1323 [QCZ55901.1]
  UCCLB521_1388 [QCZ55965.1]
  UCCLB521_1389 [QCZ55966.1]
GT26
  UCCLB521_0513 [QCZ55106.1]
GT28
  UCCLB521_1307 [QCZ55885.1]
GT51
  UCCLB521_1049 [QCZ55630.1]
  UCCLB521_1347 (fragment) [QCZ55925.1]
GT119
  UCCLB521_1260 [QCZ55838.1]
  UCCLB521_0728 [QCZ55317.1]
  UCCLB521_1983 [QCZ56537.1]
GTnc
  UCCLB521_0361 [QCZ54955.1]
CE4
  UCCLB521_2096 [QCZ56644.1]
CE9
  UCCLB521_0510 [QCZ55103.1]
CBM50
  UCCLB521_0108 [QCZ54705.1]
  UCCLB521_1122 [QCZ55702.1]
  UCCLB521_0111 [QCZ54708.1]
CBM50+CBM50
  UCCLB521_1275 [QCZ55853.1]